Pathway: Peptidoglycan biosynthesis - Aurantiacibacter atlanticus
KEGG pathway ery00550
Organism: Aurantiacibacter atlanticus (Prokaryotes > Bacteria > Alphaproteobacteria > Aurantiacibacter)
Projected from a reference pathway through KEGG orthologs, so not all of it need apply to this organism.
Class: Metabolism > Glycan biosynthesis and metabolism

Peptidoglycan is a macromolecule made of long aminosugar strands cross-linked by short peptides. It forms the cell wall in bacteria surrounding the cytoplasmic membrane. The glycan strands are typically comprised of repeating N-acetylglucosamine (GlcNAc) and N-acetylmuramic acid (MurNAc) disaccharides. Each MurNAc is linked to a peptide of three to five amino acid residues. Disaccharide subunits are first assembled on the cytoplasmic side of the bacterial membrane on a polyisoprenoid anchor (lipid I and II). Polymerization of disaccharide subunits by transglycosylases and cross-linking of glycan strands by transpeptidases occur on the other side of the membrane. Bacterial cell wall biosynthesis inhibitors form a major class of antibiotics.

## Reactions
- UDP-N-acetyl-alpha-D-glucosamine => UDP-N-acetyl-3-(1-carboxyvinyl)-D-glucosamine. Phosphoenolpyruvate + UDP-N-acetyl-alpha-D-glucosamine <=> UDP-N-acetyl-3-(1-carboxyvinyl)-D-glucosamine + Orthophosphate (R00660, EC 2.5.1.7). Catalysed by UDP-N-acetylglucosamine 1-carboxyvinyltransferase: CP97_09120.
- UDP-N-acetyl-3-(1-carboxyvinyl)-D-glucosamine => UDP-N-acetylmuramate. UDP-N-acetylmuramate + NAD+ <=> UDP-N-acetyl-3-(1-carboxyvinyl)-D-glucosamine + NADH + H+ (R03191, EC 1.3.1.98). Catalysed by UDP-N-acetylmuramate dehydrogenase: CP97_12090.
- UDP-N-acetylmuramate => UDP-N-acetylmuramoyl-L-alanine. ATP + UDP-N-acetylmuramate + L-Alanine <=> ADP + Orthophosphate + UDP-N-acetylmuramoyl-L-alanine (R03193, EC 6.3.2.8). Catalysed by UDP-N-acetylmuramate--alanine ligase: CP97_07890, CP97_12095.
- UDP-N-acetylmuramoyl-L-alanine => UDP-N-acetylmuramoyl-L-alanyl-D-glutamate. ATP + UDP-N-acetylmuramoyl-L-alanine + D-Glutamate <=> ADP + Orthophosphate + UDP-N-acetylmuramoyl-L-alanyl-D-glutamate (R02783, EC 6.3.2.9). Catalysed by UDP-N-acetylmuramoylalanine--D-glutamate ligase: CP97_12110.
- UDP-N-acetylmuramoyl-L-alanyl-gamma-D-glutamyl-L-lysine + D-Alanyl-D-alanine => UDPMurNAc(oyl-L-Ala-D-gamma-Glu-L-Lys-D-Ala-D-Ala). ATP + UDP-N-acetylmuramoyl-L-alanyl-gamma-D-glutamyl-L-lysine + D-Alanyl-D-alanine <=> ADP + Orthophosphate + UDPMurNAc(oyl-L-Ala-D-gamma-Glu-L-Lys-D-Ala-D-Ala) (R04573, EC 6.3.2.10). Catalysed by UDP-N-acetylmuramoyl-tripeptide--D-alanyl-D-alanine ligase: CP97_12120.
- UDPMurNAc(oyl-L-Ala-D-gamma-Glu-L-Lys-D-Ala-D-Ala) + di-trans,poly-cis-Undecaprenyl phosphate => MurAc(oyl-L-Ala-D-gamma-Glu-L-Lys-D-Ala-D-Ala)-diphospho-undecaprenol. UDPMurNAc(oyl-L-Ala-D-gamma-Glu-L-Lys-D-Ala-D-Ala) + di-trans,poly-cis-Undecaprenyl phosphate <=> UMP + MurAc(oyl-L-Ala-D-gamma-Glu-L-Lys-D-Ala-D-Ala)-diphospho-undecaprenol (R05629, EC 2.7.8.13). Catalysed by phospho-N-acetylmuramoyl-pentapeptide-transferase: CP97_12115.
- MurAc(oyl-L-Ala-D-gamma-Glu-L-Lys-D-Ala-D-Ala)-diphospho-undecaprenol => Undecaprenyl-diphospho-N-acetylmuramoyl-(N-acetylglucosamine)-L-alanyl-gamma-D-glutamyl-L-lysyl-D-alanyl-D-alanine. MurAc(oyl-L-Ala-D-gamma-Glu-L-Lys-D-Ala-D-Ala)-diphospho-undecaprenol + UDP-N-acetyl-alpha-D-glucosamine <=> Undecaprenyl-diphospho-N-acetylmuramoyl-(N-acetylglucosamine)-L-alanyl-gamma-D-glutamyl-L-lysyl-D-alanyl-D-alanine + UDP (R05662, EC 2.4.1.227). Catalysed by UDP-N-acetylglucosamine--N-acetylmuramyl-(pentapeptide) pyrophosphoryl-undecaprenol N-acetylglucosamine transferase: CP97_12100.
- UDP-N-acetylmuramoyl-L-alanyl-D-glutamate => UDP-N-acetylmuramoyl-L-alanyl-gamma-D-glutamyl-meso-2,6-diaminopimelate. ATP + UDP-N-acetylmuramoyl-L-alanyl-D-glutamate + meso-2,6-Diaminoheptanedioate <=> ADP + Orthophosphate + UDP-N-acetylmuramoyl-L-alanyl-gamma-D-glutamyl-meso-2,6-diaminopimelate (R02788, EC 6.3.2.13). Catalysed by UDP-N-acetylmuramoyl-L-alanyl-D-glutamate--2,6-diaminopimelate ligase: CP97_12125.
- UDP-N-acetylmuramoyl-L-alanyl-gamma-D-glutamyl-meso-2,6-diaminopimelate + D-Alanyl-D-alanine => UDP-N-acetylmuramoyl-L-alanyl-D-glutamyl-6-carboxy-L-lysyl-D-alanyl-D-alanine. ATP + UDP-N-acetylmuramoyl-L-alanyl-gamma-D-glutamyl-meso-2,6-diaminopimelate + D-Alanyl-D-alanine <=> ADP + Orthophosphate + UDP-N-acetylmuramoyl-L-alanyl-D-glutamyl-6-carboxy-L-lysyl-D-alanyl-D-alanine (R04617, EC 6.3.2.10). Catalysed by UDP-N-acetylmuramoyl-tripeptide--D-alanyl-D-alanine ligase: CP97_12120.
- UDP-N-acetylmuramoyl-L-alanyl-D-glutamyl-6-carboxy-L-lysyl-D-alanyl-D-alanine + di-trans,poly-cis-Undecaprenyl phosphate => Undecaprenyl-diphospho-N-acetylmuramoyl-L-alanyl-D-glutamyl-meso-2,6-diaminopimeloyl-D-alanyl-D-alanine. UDP-N-acetylmuramoyl-L-alanyl-D-glutamyl-6-carboxy-L-lysyl-D-alanyl-D-alanine + di-trans,poly-cis-Undecaprenyl phosphate <=> UMP + Undecaprenyl-diphospho-N-acetylmuramoyl-L-alanyl-D-glutamyl-meso-2,6-diaminopimeloyl-D-alanyl-D-alanine (R05630, EC 2.7.8.13). Catalysed by phospho-N-acetylmuramoyl-pentapeptide-transferase: CP97_12115.
- Undecaprenyl-diphospho-N-acetylmuramoyl-L-alanyl-D-glutamyl-meso-2,6-diaminopimeloyl-D-alanyl-D-alanine => Undecaprenyl-diphospho-N-acetylmuramoyl-(N-acetylglucosamine)-L-alanyl-D-glutamyl-meso-2,6-diaminopimeloyl-D-alanyl-D-alanine. Undecaprenyl-diphospho-N-acetylmuramoyl-L-alanyl-D-glutamyl-meso-2,6-diaminopimeloyl-D-alanyl-D-alanine + UDP-N-acetyl-alpha-D-glucosamine <=> Undecaprenyl-diphospho-N-acetylmuramoyl-(N-acetylglucosamine)-L-alanyl-D-glutamyl-meso-2,6-diaminopimeloyl-D-alanyl-D-alanine + UDP (R05032, EC 2.4.1.227). Catalysed by UDP-N-acetylglucosamine--N-acetylmuramyl-(pentapeptide) pyrophosphoryl-undecaprenol N-acetylglucosamine transferase: CP97_12100.
- UDP-N-acetyl-3-(1-carboxyvinyl)-D-glucosamine => UDP-N-acetylmuramate. UDP-N-acetylmuramate + NADP+ <=> UDP-N-acetyl-3-(1-carboxyvinyl)-D-glucosamine + NADPH + H+ (R03192, EC 1.3.1.98). Catalysed by UDP-N-acetylmuramate dehydrogenase: CP97_12090.
- D-Alanine <=> D-Alanyl-D-alanine. ATP + 2 D-Alanine <=> ADP + Orthophosphate + D-Alanyl-D-alanine (R01150, EC 6.3.2.4). Catalysed by D-alanine-D-alanine ligase: CP97_09420, CP97_12085.
- trans,trans-Farnesyl diphosphate => di-trans,poly-cis-Undecaprenyl diphosphate. trans,trans-Farnesyl diphosphate + 8 Isopentenyl diphosphate <=> di-trans,poly-cis-Undecaprenyl diphosphate + 8 Diphosphate (R06447, EC 2.5.1.31). Catalysed by undecaprenyl diphosphate synthase: CP97_08630.
- di-trans,poly-cis-Undecaprenyl diphosphate => di-trans,poly-cis-Undecaprenyl phosphate. di-trans,poly-cis-Undecaprenyl diphosphate + H2O <=> di-trans,poly-cis-Undecaprenyl phosphate + Orthophosphate (R05627, EC 3.6.1.27). Catalysed by undecaprenyl-diphosphatase: CP97_01235.

## Other genes on the map
- CP97_12590: monofunctional biosynthetic peptidoglycan transglycosylase [K03814; EC 2.4.99.28]
- CP97_03635: penicillin-binding protein [K05366; EC 2.4.99.28, 3.4.16.4]
- CP97_09445: penicillin-binding protein [K05366; EC 2.4.99.28, 3.4.16.4]
- CP97_14785: penicillin-binding protein, 1A family protein [K05366; EC 2.4.99.28, 3.4.16.4]
- CP97_14684: penicillin-binding protein 2 [K05515; EC 3.4.16.4]
- CP97_10250: penicillin-binding protein [K05515; EC 3.4.16.4]
- CP97_12130: peptidoglycan glycosyltransferase [K03587; EC 3.4.16.4]
- CP97_10105: D-alanyl-D-alanine carboxypeptidase [K07258; EC 3.4.16.4]
